beta-Alanine metabolism - Sphingobium wenxiniae
KEGG pathway sbd00410
Organism: Sphingobium wenxiniae (Prokaryotes > Bacteria > Alphaproteobacteria > Sphingobium)
Projected from a reference pathway through KEGG orthologs, so not all of it need apply to this organism.
Class: Metabolism > Metabolism of other amino acids

## Reactions
Propenoyl-CoA <=> 3-Hydroxypropionyl-CoA. 3-Hydroxypropionyl-CoA <=> Propenoyl-CoA + H2O (R03045, EC 4.2.1.17). Catalysed by enoyl-CoA hydratase: ATN00_11735, ATN00_15540; 3-hydroxyacyl-CoA dehydrogenase / enoyl-CoA hydratase / 3-hydroxybutyryl-CoA epimerase: ATN00_11705, ATN00_17540.
3-Oxopropanoate => Acetyl-CoA. 3-Oxopropanoate + CoA + NAD+ <=> Acetyl-CoA + CO2 + NADH + H+ (R00705, EC 1.2.1.18, 1.2.1.27). Catalysed by malonate-semialdehyde dehydrogenase (acetylating) / methylmalonate-semialdehyde dehydrogenase: ATN00_18045.
3-Oxopropanoate => Acetyl-CoA. 3-Oxopropanoate + CoA + NADP+ <=> Acetyl-CoA + CO2 + NADPH + H+ (R00706, EC 1.2.1.18). Catalysed by malonate-semialdehyde dehydrogenase (acetylating) / methylmalonate-semialdehyde dehydrogenase: ATN00_18045.
beta-Alanine => Pantothenate. ATP + (R)-Pantoate + beta-Alanine <=> AMP + Diphosphate + Pantothenate (R02473, EC 6.3.2.1). Catalysed by pantoate--beta-alanine ligase: ATN00_03615.
3-Aminopropanal => beta-Alanine. 3-Aminopropanal + NAD+ + H2O <=> beta-Alanine + NADH + H+ (R00904, EC 1.2.1.3). Catalysed by aldehyde dehydrogenase (NAD+): ATN00_07585.
4-Aminobutyraldehyde => 4-Aminobutanoate. 4-Aminobutyraldehyde + NAD+ + H2O <=> 4-Aminobutanoate + NADH + H+ (R02549, EC 1.2.1.3). Catalysed by aldehyde dehydrogenase (NAD+): ATN00_07585.
